L-homocysteine biosynthesis in Amycolatopsis echigonensis

Class: Amino-acid biosynthesis. Proteins placed by automatic annotation (unreviewed entries).

Sub-pathway: L-homocysteine from S-adenosyl-L-homocysteine
Step 1 of 1: adenosylhomocysteinase (EC 3.13.2.1). Genes: ahcY (ATK30_5264, A0A2N3WKK1), ahcY (ATK30_8834, A0A2N3WVD4)
  S-adenosyl-L-homocysteine + H2O = L-homocysteine + adenosine [RHEA:21708]
